MapMan bin: Carbohydrate metabolism > nucleotide sugar biosynthesis > UDP-N-acetylglucosamine biosynthesis > de novo biosynthesis > glutamine:fructose-6-phosphate amidotransferase
Species: Chlamydomonas reinhardtii
Database: MapMan bin assignment (PLAZA 5.0)
Identifier: 3.13.9.1.1
Parent bin: Carbohydrate metabolism > nucleotide sugar biosynthesis > UDP-N-acetylglucosamine biosynthesis > de novo biosynthesis

Genes assigned to this bin (1):
- CHLRE_08g375500v5 (uncharacterized protein)
